Pathway: Pentose phosphate pathway - Metapseudomonas lalkuanensis
KEGG pathway plal00030
Organism: Metapseudomonas lalkuanensis (Prokaryotes > Bacteria > other Gammaproteobacteria > Metapseudomonas)
Projected from a reference pathway through KEGG orthologs, so not all of it need apply to this organism.
Class: Metabolism > Carbohydrate metabolism

The pentose phosphate pathway is a process of glucose turnover that produces NADPH as reducing equivalents and pentoses as essential parts of nucleotides. There are two different phases in the pathway. One is irreversible oxidative phase in which glucose-6P is converted to ribulose-5P by oxidative decarboxylation, and NADPH is generated. The other is reversible non-oxidative phase in which phosphorylated sugars are interconverted to generate xylulose-5P, ribulose-5P, and ribose-5P. Phosphoribosyl pyrophosphate (PRPP) formed from ribose-5P is an activated compound used in the biosynthesis of histidine and purine/pyrimidine nucleotides. This pathway map also shows the Entner-Doudoroff pathway where 6-P-gluconate is dehydrated and then cleaved into pyruvate and glyceraldehyde-3P.

## Pentose phosphate pathway, non-oxidative phase, fructose-6P => ribose-5P (module M00007, complete in this genome)
Step 1: D-Fructose 6-phosphate + D-Glyceraldehyde 3-phosphate <=> D-Erythrose 4-phosphate + D-Xylulose 5-phosphate (R01067, EC 2.2.1.1). Catalysed by transketolase: tkt (FXN65_01765).
Step 2: D-Erythrose 4-phosphate + D-Fructose 6-phosphate <=> Sedoheptulose 7-phosphate + D-Glyceraldehyde 3-phosphate. Sedoheptulose 7-phosphate + D-Glyceraldehyde 3-phosphate <=> D-Erythrose 4-phosphate + D-Fructose 6-phosphate (R08575, EC 2.2.1.2). Catalysed by transaldolase: tal (FXN65_10450).
Step 3: Sedoheptulose 7-phosphate + D-Glyceraldehyde 3-phosphate <=> D-Ribose 5-phosphate + D-Xylulose 5-phosphate (R01641, EC 2.2.1.1). Catalysed by transketolase: tkt.
Step 4: D-Xylulose 5-phosphate <=> D-Ribulose 5-phosphate. D-Ribulose 5-phosphate <=> D-Xylulose 5-phosphate (R01529, EC 5.1.3.1). Catalysed by ribulose-phosphate 3-epimerase: FXN65_02675.
Step 5: D-Ribulose 5-phosphate <=> D-Ribose 5-phosphate. D-Ribose 5-phosphate <=> D-Ribulose 5-phosphate (R01056, EC 5.3.1.6). Catalysed by ribose 5-phosphate isomerase A: rpiA (FXN65_01565).

## Entner-Doudoroff pathway, glucose-6P => glyceraldehyde-3P + pyruvate (module M00008, complete in this genome)
Step 1: beta-D-Glucose 6-phosphate => D-Glucono-1,5-lactone 6-phosphate. beta-D-Glucose 6-phosphate + NADP+ <=> D-Glucono-1,5-lactone 6-phosphate + NADPH + H+ (R02736, EC 1.1.1.363, 1.1.1.49). Catalysed by glucose-6-phosphate 1-dehydrogenase: zwf (FXN65_06620), FXN65_27520.
Step 2: D-Glucono-1,5-lactone 6-phosphate => 6-Phospho-D-gluconate. D-Glucono-1,5-lactone 6-phosphate + H2O <=> 6-Phospho-D-gluconate (R02035, EC 3.1.1.31). Catalysed by 6-phosphogluconolactonase: pgl (FXN65_06625).
Step 3: 6-Phospho-D-gluconate => 2-Dehydro-3-deoxy-6-phospho-D-gluconate. 6-Phospho-D-gluconate <=> 2-Dehydro-3-deoxy-6-phospho-D-gluconate + H2O (R02036, EC 4.2.1.12). Catalysed by phosphogluconate dehydratase: FXN65_06565.
Step 4: 2-Dehydro-3-deoxy-6-phospho-D-gluconate <=> D-Glyceraldehyde 3-phosphate + Pyruvate (R05605, EC 4.1.2.14). Catalysed by 2-dehydro-3-deoxyphosphogluconate aldolase / (4S)-4-hydroxy-2-oxoglutarate aldolase: FXN65_06630, FXN65_09255.

## Pentose phosphate pathway (Pentose phosphate cycle) (module M00004, partly present)
Step 1: beta-D-Glucose 6-phosphate => D-Glucono-1,5-lactone 6-phosphate. Reaction R02736 (zwf, FXN65_27520), as in step 1 of module M00008. Alternatively: beta-D-Glucose 6-phosphate + NAD+ <=> D-Glucono-1,5-lactone 6-phosphate + NADH + H+ (R10907, EC 1.1.1.363). Catalysed by glucose-6-phosphate 1-dehydrogenase: zwf, FXN65_27520.
Step 2: D-Glucono-1,5-lactone 6-phosphate => 6-Phospho-D-gluconate. Reaction R02035 (pgl), as in step 2 of module M00008.
Step 3: 6-Phospho-D-gluconate => D-Ribulose 5-phosphate. Reaction R01528 or R10221. No gene is listed for this step.
Step 4: D-Ribulose 5-phosphate <=> D-Xylulose 5-phosphate. Reaction R01529 (FXN65_02675), as in step 4 of module M00007.
Step 5: From the product of step 3: D-Ribulose 5-phosphate <=> D-Ribose 5-phosphate. Reaction R01056 (rpiA), as in step 5 of module M00007.
Step 6: D-Ribose 5-phosphate + D-Xylulose 5-phosphate <=> Sedoheptulose 7-phosphate + D-Glyceraldehyde 3-phosphate. Reaction R01641 (tkt), as in step 3 of module M00007.
Step 7: Sedoheptulose 7-phosphate + D-Glyceraldehyde 3-phosphate <=> D-Erythrose 4-phosphate + D-Fructose 6-phosphate. Reaction R08575 (tal), as in step 2 of module M00007.
Step 8: D-Erythrose 4-phosphate + D-Xylulose 5-phosphate <=> D-Fructose 6-phosphate + D-Glyceraldehyde 3-phosphate. Reaction R01067 (tkt), as in step 1 of module M00007.
Step 9: D-Fructose 6-phosphate <=> alpha-D-Glucose 6-phosphate. alpha-D-Glucose 6-phosphate <=> D-Fructose 6-phosphate (R13199, EC 5.3.1.9). Catalysed by glucose-6-phosphate isomerase: FXN65_23645.
Step 10: alpha-D-Glucose 6-phosphate <=> beta-D-Glucose 6-phosphate (R02739, EC 5.3.1.9). Catalysed by glucose-6-phosphate isomerase: FXN65_23645.

## Formaldehyde assimilation, ribulose monophosphate pathway (module M00345, partly present)
Step 1: D-Ribulose 5-phosphate + Formaldehyde <=> D-arabino-Hex-3-ulose 6-phosphate. Reaction R05338. No gene is listed for this step.
Step 2: D-arabino-Hex-3-ulose 6-phosphate <=> D-Fructose 6-phosphate. Reaction R05339. No gene is listed for this step.
Step 3: D-Fructose 6-phosphate => D-Fructose 1,6-bisphosphate. ATP + D-Fructose 6-phosphate <=> ADP + D-Fructose 1,6-bisphosphate (R00756, EC 2.7.1.11). Catalysed by 6-phosphofructokinase 2: FXN65_13940.
Step 4: D-Fructose 1,6-bisphosphate <=> D-Glyceraldehyde 3-phosphate. D-Fructose 1,6-bisphosphate <=> Glycerone phosphate + D-Glyceraldehyde 3-phosphate (R01068, EC 4.1.2.13). Catalysed by fructose-bisphosphate aldolase, class II: fba (FXN65_01790).

## Further reactions
D-Ribose 5-phosphate <=> 5-Phospho-alpha-D-ribose 1-diphosphate. ATP + D-Ribose 5-phosphate <=> AMP + 5-Phospho-alpha-D-ribose 1-diphosphate (R01049, EC 2.7.6.1). Catalysed by ribose-phosphate pyrophosphokinase: FXN65_14080, FXN65_23285.
D-Glyceraldehyde 3-phosphate => 3-Phospho-D-glycerate. D-Glyceraldehyde 3-phosphate + NADP+ + H2O <=> 3-Phospho-D-glycerate + NADPH + H+ (R01058, EC 1.2.1.9). Catalysed by glyceraldehyde-3-phosphate dehydrogenase (NADP+): FXN65_06635.
D-Fructose 1,6-bisphosphate => D-Fructose 6-phosphate. D-Fructose 1,6-bisphosphate + H2O <=> D-Fructose 6-phosphate + Orthophosphate (R00762, EC 3.1.3.11). Catalysed by fructose-1,6-bisphosphatase I: FXN65_26090.
alpha-D-Glucose 6-phosphate <=> beta-D-Fructose 6-phosphate (R02740, EC 5.3.1.9). Catalysed by glucose-6-phosphate isomerase: FXN65_23645.
D-Gluconic acid => 6-Phospho-D-gluconate. ATP + D-Gluconic acid <=> ADP + 6-Phospho-D-gluconate (R01737, EC 2.7.1.12). Catalysed by gluconokinase: FXN65_11410.
D-Glycerate => 2-Phospho-D-glycerate. D-Glycerate + ATP <=> 2-Phospho-D-glycerate + ADP (R08572, EC 2.7.1.165). Catalysed by glycerate 2-kinase: FXN65_19135.
alpha-D-Ribose 1-phosphate <=> D-Ribose 5-phosphate (R01057, EC 5.4.2.2). Catalysed by phosphomannomutase / phosphoglucomutase: FXN65_27165.
2-Amino-2-deoxy-D-gluconate => 2-Dehydro-3-deoxy-D-gluconate. 2-Amino-2-deoxy-D-gluconate <=> 2-Dehydro-3-deoxy-D-gluconate + Ammonia (R01544, EC 4.3.1.9). Catalysed by glucosaminate ammonia-lyase: trxB (FXN65_22930).
D-Ribose 1,5-bisphosphate => 5-Phospho-alpha-D-ribose 1-diphosphate. D-Ribose 1,5-bisphosphate + ATP <=> 5-Phospho-alpha-D-ribose 1-diphosphate + ADP (R06836, EC 2.7.4.23). Catalysed by ribose 1,5-bisphosphokinase: phnN (FXN65_20610).

## Modules complete in this genome
PRPP biosynthesis, ribose-5P => PRPP (M00005)
Pentose phosphate pathway, non-oxidative phase, fructose-6P => ribose-5P (M00007)
Entner-Doudoroff pathway, glucose-6P => glyceraldehyde-3P + pyruvate (M00008)
